# Protein homeostasis > ubiquitin-proteasome system > 26S proteasome > regulation > regulatory protein (PTRE1)

Organism: Capsicum annuum
Source: MapMan bin assignment (PLAZA 5.0)

Genes assigned to this bin (2):
- CAN.G697.2
- CAN.G697.3

Identifier: 19.2.5.3.1
Parent bin: Protein homeostasis > ubiquitin-proteasome system > 26S proteasome > regulation
